# Cell cycle organisation > DNA replication > elongation > DNA-tracking platform > sliding clamp protein (PCNA)

Organism: Sequoiadendron giganteum
Source: MapMan bin assignment (PLAZA 5.0)

Genes assigned to this bin (2):
- SEGI_27416
- SEGI_13348

Identifier: 13.2.3.4.1
Parent bin: Cell cycle organisation > DNA replication > elongation > DNA-tracking platform
